Path2Models BMID000000142260: Nicotinate and nicotinamide metabolism
Organism: Candidatus Nitrosopumilus koreensis AR1
10 reactions and 6 genes.
The model assigns no subsystems; reactions are grouped by the KEGG pathway of their KEGG reaction, so a group may be only a fragment of its pathway. Arrows are two-way because the pipeline did not curate directions.

reaction | equation | compartment | EC | gene rule | PMID
L-aspartate:NADP+ oxidoreductase (deaminating) | H(+) + H(+) + Iminoaspartate + NADPH <-> L-aspartate(1-) + NADP(+) | intracellular | 1.4.1.21 | NKOR_RS06990 [NKOR_07040] | -
L-aspartate:NAD+ oxidoreductase (deaminating) | H(+) + H(+) + NADH(2-) + Iminoaspartate <-> L-aspartate(1-) + NAD(+) | intracellular | 1.4.1.21 | NKOR_RS06990 [NKOR_07040] | -
L-aspartate:oxygen oxidoreductase | H(+) + hydrogen peroxide + Iminoaspartate <-> dioxygen + L-aspartate(1-) | intracellular | 1.4.3.16 | NKOR_RS06990 [NKOR_07040] | -
deamido-NAD+:ammonia ligase (AMP-forming) | H(+) + diphosphate(3-) + AMP + NAD(+) <-> NH4(+) + ATP + deamido-NAD(2-) | intracellular | 6.3.1.5, 6.3.5.1 | NKOR_RS05450 [NKOR_05470] | -
ATP:nicotinamide-nucleotide adenylyltransferase | H(+) + nicotinate beta-D-ribonucleotide + ATP <-> diphosphate(3-) + deamido-NAD(2-) | intracellular | 2.7.7.1, 2.7.7.18 | NKOR_RS05415 [NKOR_05435] | -
Deamido-NAD+:L-glutamine amido-ligase (AMP-forming) | H2O + ATP + deamido-NAD(2-) + L-glutamine zwitterion <-> H(+) + diphosphate(3-) + AMP + NAD(+) + L-glutamate | intracellular | 6.3.1.5, 6.3.5.1 | NKOR_RS05450 [NKOR_05470] | -
ATP:nicotinamide-nucleotide adenylyltransferase | H(+) + ATP + beta-nicotinamide D-ribonucleotide <-> diphosphate(3-) + NAD(+) | intracellular | 2.7.7.1, 2.7.7.18 | NKOR_RS05415 [NKOR_05435] | -
ATP:NAD+ 2'-phosphotransferase | H(+) + NADP(+) + ADP <-> ATP + NAD(+) | intracellular | 2.7.1.23 | NKOR_RS02190 [NKOR_02190] or NKOR_RS05140 [NKOR_05175] | -
NADPH:NAD+ oxidoreductase | NADPH + NAD(+) <-> NADH(2-) + NADP(+) | intracellular | 1.6.1.1, 1.6.1.2 | NKOR_RS02190 [NKOR_02190] or NKOR_RS05140 [NKOR_05175] | -
Nicotinate-nucleotide:pyrophosphate phosphoribosyltransferase (carboxylating) | 2 H(+) + 5-phosphoribosyl diphosphate + quinolinate(2-) <-> diphosphate(3-) + CO(2) + nicotinate beta-D-ribonucleotide | intracellular | 2.4.2.19 | nadC [NKOR_07015] | -

Genes: NKOR_RS06990, nadC, NKOR_RS05415, NKOR_RS05450, NKOR_RS02190, NKOR_RS05140